# Predicted complex MANF-TCTN3
Organism: Homo sapiens
Complex Portal accession: CPX-19540

Components:
MANF (Mesencephalic astrocyte-derived neurotrophic factor, UniProt P55145)
TCTN3 (Tectonic-3, UniProt Q6NUS6)

hu.MAP: huMAP3_04966.1
Evidence: machine learning method evidence used in automatic assertion (ECO:0008004)